A KEGG organism pathway
Organism: Tupaia chinensis (Chinese tree shrew) (Eukaryotes > Animals > Mammals > Scandentia)
Projected from a reference pathway through KEGG orthologs, so not all of it need apply to this organism.

Interactions and regulation (reference wiring, genes placed by orthology):
* Key: -> activation, -| inhibition, => induced expression, =| repressed expression, --- binding, -+- dissociation, ..> indirect effect, -/- lost interaction, ... state change.
* FASLG -> FAS
* FAS -> FADD
* FADD -> CASP8
* CASP8 -> CASP3/102487119 [CASP3]; BID
* CASP8 -> ATM; TP53 (phosphorylation)
* TP53 => FAS; BAX; BAK1; PMAIP1; BBC3 (missing interaction)
* ATM -> TP53 (phosphorylation)
* MDM2 -| TP53
* ERBB2 -> PIK3CA group (PIK3CA, PIK3CD, PIK3CB, PIK3R2, PIK3R3, PIK3R1, 106736453 [PIK3CA_B_D])
* ERBB2 -> MAPK3/MAPK1 (indirect effect)
* PIK3CA group -> PDPK1
* PDPK1 -> AKT2/AKT3/AKT1
* AKT2/AKT3/AKT1 -> CDKN1A (phosphorylation)
* AKT2/AKT3/AKT1 -| BAD; CASP9 (phosphorylation)
* AKT2/AKT3/AKT1 -> BIRC2 group (BIRC2, BIRC3, XIAP, BIRC5) (indirect effect)
* BIRC2 group -| CASP3/102487119 [CASP3]; CASP9
* CASP9 -> CASP3/102487119 [CASP3]
* CDKN1A -| CASP3/102487119 [CASP3]; MAP3K5
* BAD -| BCL2L1; BCL2
* BCL2 -| BAX; BAK1
* BCL2L1 -| BAX; BAK1
* MAPK3/MAPK1 -| BAD (phosphorylation)
* 102468854 [CYC] group (102468854 [CYC], 102479545 [CYC], 102492983 [CYC], 102496191 [CYC], 102503296 [CYC], 102503343 [CYC], 106733204 [CYC], 106734104 [CYC], 106734874 [CYC], 106735223 [CYC], 106735631 [CYC], 106735729 [CYC], 106735920 [CYC]) --- APAF1
* the complex of APAF1 + 102468854 [CYC] group -> CASP9
* PMAIP1 -| BCL2L1; BCL2
* BBC3 -| BCL2L1; BCL2

Genes:
* MGST2 (102470932): microsomal glutathione S-transferase 2 [K00799; EC 2.5.1.18]
* 102477020: glutathione S-transferase A4 [K00799; EC 2.5.1.18]
* 102477705: glutathione S-transferase A4 [K00799; EC 2.5.1.18]
* 102478253: glutathione S-transferase omega-1-like [K00799; EC 2.5.1.18]
* MGST1 (102478748): microsomal glutathione S-transferase 1 [K00799; EC 2.5.1.18]
* GSTM1 (102479291): glutathione S-transferase Mu 2 [K00799; EC 2.5.1.18]
* MGST3 (102479635): microsomal glutathione S-transferase 3 [K00799; EC 2.5.1.18]
* 102480006: glutathione S-transferase A2 [K00799; EC 2.5.1.18]
* GSTM3 (102481112): glutathione S-transferase Mu 3 [K00799; EC 2.5.1.18]
* 102481953: glutathione S-transferase A2 [K00799; EC 2.5.1.18]
* 102483550: glutathione S-transferase theta-1 [K00799; EC 2.5.1.18]
* GSTO2 (102483771): glutathione S-transferase omega-2 [K00799; EC 2.5.1.18]
* GSTO1 (102485880): glutathione S-transferase omega 1 [K00799; EC 2.5.1.18]
* 102486356: glutathione S-transferase theta-2B-like [K00799; EC 2.5.1.18]
* GSTA1 (102487582): glutathione S-transferase A1 [K00799; EC 2.5.1.18]
* 102487997: glutathione S-transferase-like [K00799; EC 2.5.1.18]
* 102490230: glutathione S-transferase theta-1 [K00799; EC 2.5.1.18]
* 102490659: glutathione S-transferase theta-4 [K00799; EC 2.5.1.18]
* 102491074: glutathione S-transferase theta-1 [K00799; EC 2.5.1.18]
* 102497215: microsomal glutathione S-transferase 1-like [K00799; EC 2.5.1.18]
* 106733134: glutathione S-transferase Mu 1-like [K00799; EC 2.5.1.18]
* PIK3CA (102483329): phosphatidylinositol 4,5-bisphosphate 3-kinase catalytic subunit alpha isoform [K00922; EC 2.7.1.153]
* PIK3CD (102500530): phosphatidylinositol-4,5-bisphosphate 3-kinase catalytic subunit delta [K00922; EC 2.7.1.153]
* PIK3CB (102502163): phosphatidylinositol-4,5-bisphosphate 3-kinase catalytic subunit beta [K00922; EC 2.7.1.153]
* 106736453: phosphatidylinositol 4,5-bisphosphate 3-kinase catalytic subunit alpha isoform-like [K00922; EC 2.7.1.153]
* APAF1 (102476798): apoptotic peptidase activating factor 1 [K02084]
* BAD (102498069): BCL2 associated agonist of cell death [K02158]
* BAX (102471776): BCL2 associated X, apoptosis regulator [K02159]
* BCL2 (102474592): BCL2, apoptosis regulator [K02161]
* CASP3 (102472926): caspase 3 [K02187; EC 3.4.22.56]
* 102487119: caspase-3-like [K02187; EC 3.4.22.56]
* REV3L (102496605): REV3 like, DNA directed polymerase zeta catalytic subunit [K02350; EC 2.7.7.7]
* FADD (102489799): Fas associated via death domain [K02373]
* PIK3R2 (102469401): phosphoinositide-3-kinase regulatory subunit 2 [K02649]
* PIK3R3 (102484444): phosphoinositide-3-kinase regulatory subunit 3 [K02649]
* PIK3R1 (102484500): phosphoinositide-3-kinase regulatory subunit 1 [K02649]
* TOP2B (102492167): topoisomerase (DNA) II beta [K03164; EC 5.6.2.2]
* TOP2A (102499923): topoisomerase (DNA) II alpha [K03164; EC 5.6.2.2]
* POLH (102479279): DNA polymerase eta [K03509; EC 2.7.7.7]
* MAPK3 (102483057): mitogen-activated protein kinase 3 [K04371; EC 2.7.11.24]
* MAPK1 (102496453): mitogen-activated protein kinase 1 [K04371; EC 2.7.11.24]
* FASLG (102502878): Fas ligand [K04389]
* FAS (102476587): Fas cell surface death receptor [K04390]
* CASP8 (102498355): caspase 8 [K04398; EC 3.4.22.61]
* CASP9 (102470940): caspase 9 [K04399; EC 3.4.22.62]
* MAP3K5 (102495244): mitogen-activated protein kinase kinase kinase 5 [K04426; EC 2.7.11.25]
* TP53 (102503238): tumor protein p53 [K04451]
* AKT2 (102472172): AKT serine/threonine kinase 2 [K04456; EC 2.7.11.1]
* AKT3 (102474297): AKT serine/threonine kinase 3 [K04456; EC 2.7.11.1]
* AKT1 (102492771): AKT serine/threonine kinase 1 [K04456; EC 2.7.11.1]
* BCL2L1 (102486626): BCL2 like 1 [K04570]
* XIAP (102500839): X-linked inhibitor of apoptosis [K04725; EC 2.3.2.27]
* BID (102477797): BH3 interacting domain death agonist [K04726]
* ATM (102502093): ATM serine/threonine kinase [K04728; EC 2.7.11.1]
* ERBB2 (102487164): erb-b2 receptor tyrosine kinase 2 [K05083; EC 2.7.10.1]
* ABCC2 (102499089): ATP binding cassette subfamily C member 2 [K05666]
* PDPK1 (102497633): 3-phosphoinositide dependent protein kinase 1 [K06276; EC 2.7.11.1]
* CDKN1A (102490159): cyclin dependent kinase inhibitor 1A [K06625]
* MDM2 (102473924): MDM2 proto-oncogene [K06643; EC 2.3.2.27]
* BIRC5 (102487370): baculoviral IAP repeat containing 5 [K08731]
* MLH1 (102489026): DNA mismatch repair protein MLH1 [K08734]
* MSH2 (102471638): DNA mismatch repair protein MSH2 [K08735]
* MSH3 (102501896): DNA mismatch repair protein MSH3 [K08736]
* MSH6 (102476727): DNA mismatch repair protein MSH6 [K08737]
* 102468854: cytochrome c [K08738]
* 102479545: cytochrome c [K08738]
* 102492983: cytochrome c [K08738]
* 102496191: cytochrome c [K08738]
* 102503296: cytochrome c [K08738]
* 102503343: cytochrome c [K08738]
* 106733204: cytochrome c [K08738]
* 106734104: cytochrome c [K08738]
* 106734874: cytochrome c [K08738]
* 106735223: cytochrome c [K08738]
* 106735631: cytochrome c [K08738]
* 106735729: cytochrome c [K08738]
* 106735920: cytochrome c [K08738]
* PMAIP1 (102497162): phorbol-12-myristate-13-acetate-induced protein 1 [K10131]
* BBC3 (102499950): BCL2 binding component 3 [K10132]
* BRCA1 (102494934): BRCA1, DNA repair associated [K10605; EC 2.3.2.27]
* XPA (102492773): DNA-repair protein complementing XP-A cells [K10847]
* ERCC1 (102482297): DNA excision repair protein ERCC-1 [K10849]
* BAK1 (102476690): BCL2 antagonist/killer 1 [K14021]
* SLC31A1 (102479225): solute carrier family 31 member 1 [K14686]
* BIRC2 (102493795): baculoviral IAP repeat containing 2 [K16060]
* BIRC3 (102494213): baculoviral IAP repeat containing 3 [K16060]
* ATP7B (102475673): ATPase copper transporting beta [K17686; EC 7.2.2.8]
* ATP7A (102498460): ATPase copper transporting alpha [K17686; EC 7.2.2.8]
* 102468765: glutathione S-transferase P [K23790; EC 2.5.1.18]
* 102470193: glutathione S-transferase P [K23790; EC 2.5.1.18]

This pathway is Platinum drug resistance - Tupaia chinensis (Chinese tree shrew).
KEGG pathway tup01524
Class: Human Diseases > Drug resistance: antineoplastic

Platinum-based drugs cisplatin, carboplatin and oxaliplatin are widely used in the therapy of solid malignancies, including testicular, ovarian, head and neck, colorectal, bladder and lung cancers. The mechanism of action of Platinum-based drugs involves covalent binding to purine DNA bases, which primarily leads to cellular apoptosis. Their clinical success is, however, limited due to severe side effects and intrinsic or acquired resistance to the treatment. Platinum resistance could arise from decreased drug influx, increased drug efflux, intracellular detoxification by glutathione, etc., decreased binding (e.g., due to high intracellular pH), increased DNA repair, decreased mismatch repair, defective apoptosis, and altered oncogene expression.
